Organism: Chitinilyticum piscinae. Proteins placed by automatic annotation (unreviewed entries).

Sub-pathway: UDP from UMP (UMPK route)
Step 1 of 1: UMP kinase (EC 2.7.4.22). Genes: pyrH (INR99_08510, A0A8J7FMQ8)
  UMP + ATP = UDP + ADP [RHEA:24400]

Sub-pathway: CTP from UDP
Step 2 of 2: CTP synthase (glutamine hydrolyzing) (EC 6.3.4.2). Genes: pyrG (INR99_15070, A0A8J7K2M3)
  UTP + L-glutamine + ATP + H2O = CTP + L-glutamate + ADP + phosphate + 2 H(+) [RHEA:26426]
  L-glutamine + H2O = L-glutamate + NH4(+) [RHEA:15889]
  UTP + NH4(+) + ATP = CTP + ADP + phosphate + 2 H(+) [RHEA:16597]

Pathway: CTP biosynthesis via de novo pathway (pyrimidine metabolism) in Chitinilyticum piscinae.
